Pathway: Ribosome - Planctopirus limnophila
KEGG pathway plm03010
Organism: Planctopirus limnophila (Prokaryotes > Bacteria > Planctomycetota > Planctopirus)
Projected from a reference pathway through KEGG orthologs, so not all of it need apply to this organism.
Class: Genetic Information Processing > Translation

[Genes]
* Plim_R0024: 16S ribosomal RNA [K01977]
* Plim_R0046: 16S ribosomal RNA [K01977]
* Plim_R0055: 23S ribosomal RNA [K01980]
* Plim_R0054: 5S ribosomal RNA [K01985]
* Plim_1620: ribosomal protein S1 [K02945]
* Plim_3194: ribosomal protein S2 [K02967]
* Plim_0483: ribosomal protein S3 [K02982]
* Plim_0732: ribosomal protein S4 [K02986]
* Plim_0494: ribosomal protein S5 [K02988]
* Plim_2627: ribosomal protein S6 [K02990]
* Plim_0474: ribosomal protein S7 [K02992]
* Plim_0491: ribosomal protein S8 [K02994]
* Plim_2878: ribosomal protein S9 [K02996]
* Plim_0476: ribosomal protein S10 [K02946]
* Plim_0498: ribosomal protein S11 [K02948]
* Plim_0473: ribosomal protein S12 [K02950]
* Plim_0497: ribosomal protein S13 [K02952]
* Plim_0490: ribosomal protein S14 [K02954]
* Plim_0379: ribosomal protein S15 [K02956]
* Plim_0180: ribosomal protein S16 [K02959]
* Plim_0486: ribosomal protein S17 [K02961]
* Plim_0863: ribosomal protein S18 [K02963]
* Plim_0481: ribosomal protein S19 [K02965]
* Plim_0856: ribosomal protein S20 [K02968]
* Plim_0852: ribosomal protein S21 [K02970]
* Plim_0440: ribosomal protein L1 [K02863]
* Plim_0480: ribosomal protein L2 [K02886]
* Plim_0477: ribosomal protein L3 [K02906]
* Plim_0478: ribosomal protein L4/L1e [K02926]
* Plim_0489: ribosomal protein L5 [K02931]
* Plim_0492: ribosomal protein L6 [K02933]
* Plim_2625: ribosomal protein L9 [K02939]
* Plim_0441: Ribosomal protein L10-like protein [K02864]
* Plim_0439: ribosomal protein L11 [K02867]
* Plim_0442: ribosomal protein L7/L12 [K02935]
* Plim_2877: ribosomal protein L13 [K02871]
* Plim_0487: ribosomal protein L14 [K02874]
* Plim_0495: ribosomal protein L15 [K02876]
* Plim_0484: ribosomal protein L16 [K02878]
* Plim_0500: ribosomal protein L17 [K02879]
* Plim_0493: ribosomal protein L18 [K02881]
* Plim_0178: ribosomal protein L19 [K02884]
* Plim_2503: ribosomal protein L20 [K02887]
* Plim_0356: ribosomal protein L21 [K02888]
* Plim_0482: ribosomal protein L22 [K02890]
* Plim_0479: Ribosomal protein L25/L23 [K02892]
* Plim_0488: ribosomal protein L24 [K02895]
* Plim_2629: ribosomal 5S rRNA E-loop binding protein Ctc/L25/TL5 [K02897]
* Plim_0238: ribosomal protein L27 [K02899]
* Plim_2279: ribosomal protein L28 [K02902]
* Plim_0485: ribosomal protein L29 [K02904]
* Plim_0923: ribosomal protein L31 [K02909]
* Plim_2568: ribosomal protein L32 [K02911]
* Plim_0436: ribosomal protein L33 [K02913]
* Plim_2502: ribosomal protein L35 [K02916]
